One subsystem of EMBL GEMs Hugenholtzia roseola DSM 9546, a genome-scale metabolic model of Hugenholtzia roseola DSM 9546: 41 reactions and 15 genes.
The model file names no subsystems; reactions are grouped by the subsystem or pathway that their identifiers have in BiGG, VMH, KEGG or MetaCyc, so a group may be only a fragment of its pathway.

- 3-Oxododecanoyl-CoA + CoA => Acetyl-CoA + Decanoyl-CoA (n-C10:0CoA) in the cytosol. Acetyl-CoA C-acyltransferase (decanoyl-CoA) (r) (EC 2.3.1.9), encoded by WP_027003578.1.
- 2 Acetyl-CoA <=> Acetoacetyl-CoA + CoA in the cytosol. Acetyl-CoA C-acetyltransferase (EC 2.3.1.9), encoded by WP_027003578.1.
- Acetoacetyl-CoA + H+ + NADH <=> (S)-3-Hydroxybutanoyl-CoA + NAD+ in the cytosol. 3-hydroxyacyl-CoA dehydrogenase (acetoacetyl-CoA) (EC 1.1.1.35), encoded by WP_027001506.1.
- (S)-3-Hydroxybutanoyl-CoA <=> Crotonoyl-CoA + H2O in the cytosol. 3-hydroxyacyl-CoA dehydratase (3-hydroxybutanoyl-CoA) (EC 4.2.1.55), encoded by WP_027004007.1.
- Butanoyl-CoA + FAD <=> Crotonoyl-CoA + FADH2 in the cytosol. Acyl-CoA dehydrogenase (butanoyl-CoA) (EC 1.3.99.3), encoded by WP_027003649.1.
- Acetyl-CoA + Butanoyl-CoA <=> 3-Oxohexanoyl-CoA + CoA in the cytosol. Acetyl-CoA C-acyltransferase (butanoyl-CoA) (r) (EC 2.3.1.9), encoded by WP_027002281.1 or WP_027003578.1.
- 3-Oxohexanoyl-CoA + H+ + NADH <=> (S)-3-Hydroxyhexanoyl-CoA + NAD+ in the cytosol. 3-hydroxyacyl-CoA dehydrogenase (3-oxohexanoyl-CoA) (EC 1.1.1.35), encoded by WP_027001506.1 or WP_051203440.1.
- (S)-3-Hydroxyhexanoyl-CoA <=> H2O + Trans-Hex-2-enoyl-CoA in the cytosol. 3-hydroxyacyl-CoA dehydratase (3-hydroxyhexanoyl-CoA) (EC 4.2.1.74), encoded by WP_027004007.1.
- FAD + Hexanoyl-CoA (n-C6:0CoA) <=> FADH2 + Trans-Hex-2-enoyl-CoA in the cytosol. Acyl-CoA dehydrogenase (hexanoyl-CoA) (EC 1.3.99.3), encoded by WP_027003649.1.
- Acetyl-CoA + Hexanoyl-CoA (n-C6:0CoA) <=> 3-Oxooctanoyl-CoA + CoA in the cytosol. Acetyl-CoA C-acyltransferase (hexanoyl-CoA) (r) (EC 2.3.1.9), encoded by WP_027002281.1 or WP_027003578.1.
- 3-Oxooctanoyl-CoA + H+ + NADH <=> (S)-3-Hydroxyoctanoyl-CoA + NAD+ in the cytosol. 3-hydroxyacyl-CoA dehydrogenase (3-oxooctanoyl-CoA) (EC 1.1.1.35), encoded by WP_027001506.1 or WP_051203440.1.
- (S)-3-Hydroxyoctanoyl-CoA <=> H2O + Trans-Oct-2-enoyl-CoA in the cytosol. 3-hydroxyacyl-CoA dehydratase (3-hydroxyoctanoyl-CoA) (EC 4.2.1.74), encoded by WP_027004007.1.
- FAD + Octanoyl-CoA (n-C8:0CoA) <=> FADH2 + Trans-Oct-2-enoyl-CoA in the cytosol. Acyl-CoA dehydrogenase (octanoyl-CoA) (EC 1.3.99.3), encoded by WP_027003649.1.
- Acetyl-CoA + Octanoyl-CoA (n-C8:0CoA) <=> 3-Oxodecanoyl-CoA + CoA in the cytosol. Acetyl-CoA C-acyltransferase (octanoyl-CoA) (r) (EC 2.3.1.9), encoded by WP_027002281.1 or WP_027003578.1.
- 3-Oxodecanoyl-CoA + H+ + NADH <=> (S)-3-Hydroxydecanoyl-CoA + NAD+ in the cytosol. 3-hydroxyacyl-CoA dehydrogenase (3-oxodecanoyl-CoA) (EC 1.1.1.35), encoded by WP_027001506.1 or WP_051203440.1.
- (S)-3-Hydroxydecanoyl-CoA <=> Trans-Dec-2-enoyl-CoA + H2O in the cytosol. 3-hydroxyacyl-CoA dehydratase (3-hydroxydecanoyl-CoA) (EC 4.2.1.74), encoded by WP_027004007.1.
- Decanoyl-CoA (n-C10:0CoA) + FAD <=> Trans-Dec-2-enoyl-CoA + FADH2 in the cytosol. Acyl-CoA dehydrogenase (decanoyl-CoA) (EC 1.3.99.3), encoded by WP_027003649.1.
- Acetyl-CoA + Dodecanoyl-CoA (n-C12:0CoA) <=> 3-Oxotetradecanoyl-CoA + CoA in the cytosol. Acetyl-CoA C-acyltransferase (dodecanoyl-CoA) (r) (EC 2.3.1.9), encoded by WP_027003578.1.
- 3-Oxotetradecanoyl-CoA + H+ + NADH <=> (S)-3-Hydroxytetradecanoyl-CoA + NAD+ in the cytosol. 3-hydroxyacyl-CoA dehydrogenase (3-oxotetradecanoyl-CoA) (EC 1.1.1.35), encoded by WP_027001506.1 or WP_051203440.1.
- (S)-3-Hydroxytetradecanoyl-CoA <=> H2O + Trans-Tetradec-2-enoyl-CoA in the cytosol. 3-hydroxyacyl-CoA dehydratase (3-hydroxytetradecanoyl-CoA) (EC 4.2.1.74), encoded by WP_027004007.1.
- FAD + Tetradecanoyl-CoA (n-C14:0CoA) <=> FADH2 + Trans-Tetradec-2-enoyl-CoA in the cytosol. Acyl-CoA dehydrogenase (tetradecanoyl-CoA) (EC 1.3.99.3), encoded by WP_027003649.1.
- Tetradecenoyl-CoA (n-C14:1CoA) <=> Trans-Tetradec-2-enoyl-CoA in the cytosol. 3-cis-2-trans-enoyl-CoA isomerase (EC 5.3.3.8), encoded by WP_027004007.1.
- Acetyl-CoA + Tetradecanoyl-CoA (n-C14:0CoA) <=> 3-Oxohexadecanoyl-CoA + CoA in the cytosol. Acetyl-CoA C-acyltransferase (tetradecanoyl-CoA) (r) (EC 2.3.1.9), encoded by WP_027002281.1 or WP_027003578.1.
- 3-Oxohexadecanoyl-CoA + H+ + NADH <=> (S)-3-Hydroxyhexadecanoyl-CoA + NAD+ in the cytosol. 3-hydroxyacyl-CoA dehydrogenase (3-oxohexadecanoyl-CoA) (EC 1.1.1.35), encoded by WP_027001506.1 or WP_051203440.1.
- (S)-3-Hydroxyhexadecanoyl-CoA <=> H2O + Trans-Hexadec-2-enoyl-CoA in the cytosol. 3-hydroxyacyl-CoA dehydratase (3-hydroxyhexadecanoyl-CoA) (EC 4.2.1.74), encoded by WP_027004007.1.
- FAD + Palmitoyl-CoA (n-C16:0CoA) <=> FADH2 + Trans-Hexadec-2-enoyl-CoA in the cytosol. Acyl-CoA dehydrogenase (hexadecanoyl-CoA) (EC 1.3.99.3), encoded by WP_027003649.1.
- Hexadecenoyl-CoA (n-C16:1CoA) <=> Trans-Hexadec-2-enoyl-CoA in the cytosol. 3-cis-2-trans-enoyl-CoA isomerase (EC 5.3.3.8), encoded by WP_027004007.1.
- 3-Oxooctadecanoyl-CoA + CoA <=> Acetyl-CoA + Palmitoyl-CoA (n-C16:0CoA) in the cytosol. Acetyl-CoA acyltransferase (hexadecanoyl-CoA), (r), encoded by WP_027003578.1.
- Acetyl-CoA + ATP + Bicarbonate => ADP + H+ + Malonyl-CoA + Phosphate in the cytosol. Acetyl-CoA carboxylase (EC 6.4.1.2), encoded by (WP_027001195.1 and WP_027002805.1) or (WP_027001599.1 and WP_027002624.1 and WP_027002625.1 and WP_035757172.1).
- Acyl carrier protein + Malonyl-CoA <=> CoA + Malonyl-[acyl-carrier protein] in the cytosol. Malonyl-CoA-ACP transacylase (EC 2.3.1.86), encoded by WP_027001476.1.
- Acetyl-ACP + H+ + Malonyl-[acyl-carrier protein] => Acyl carrier protein + Acetoacetyl-ACP + CO2 in the cytosol. Beta-ketoacyl-ACP synthase (EC 2.3.1.86), encoded by WP_027002391.1 or WP_027002622.1.
- Acyl carrier protein + Acetyl-CoA <=> Acetyl-ACP + CoA in the cytosol. Acetyl-CoA ACP transacylase (EC 2.3.1.86), encoded by WP_027002391.1 or WP_027002622.1.
- Acetyl-CoA + H+ + Malonyl-[acyl-carrier protein] => Acetoacetyl-ACP + CO2 + CoA in the cytosol. Beta-ketoacyl-ACP synthase (2) (EC 2.3.1.180), encoded by WP_027002391.1 or WP_027002622.1.
- H+ + Malonyl-[acyl-carrier protein] => Acetyl-ACP + CO2 in the cytosol. Malonyl-ACP decarboxylase (EC 4.1.1.87), encoded by WP_027002391.1 or WP_027002622.1.
- Dodecanoyl-CoA (n-C12:0CoA) + FAD => Trans-Dodec-2-enoyl-CoA + FADH2 in the cytosol. Acyl-CoA dehydrogenase (dodecanoyl-CoA) (EC 1.3.99.3), encoded by WP_027003649.1.
- (S)-3-Hydroxydodecanoyl-CoA <=> Trans-Dodec-2-enoyl-CoA + H2O in the cytosol. 3-hydroxyacyl-CoA dehydratase (3-hydroxydodecanoyl-CoA) (EC 4.2.1.74), encoded by WP_027004007.1.
- FAD + Stearoyl-CoA (n-C18:0CoA) <=> FADH2 + Trans-Octadec-2-enoyl-CoA in the cytosol. Acyl-CoA dehydrogenase (octadecanoyl-CoA), encoded by WP_027003649.1.
- Octadecenoyl-CoA (n-C18:1CoA) <=> Trans-Octadec-2-enoyl-CoA in the cytosol. 3-cis-2-trans-enoyl-CoA isomerase (EC 5.3.3.8), encoded by WP_027004007.1.
- (S)-3-Hydroxyoctadecanoyl-CoA <=> H2O + Trans-Octadec-2-enoyl-CoA in the cytosol. 3-hydroxyacyl-CoA dehydratase (3-hydroxyoctadecanoyl-CoA) (EC 4.2.1.134), encoded by WP_027004007.1.
- 3-Oxododecanoyl-CoA + H+ + NADH <=> (S)-3-Hydroxydodecanoyl-CoA + NAD+ in the cytosol. 3-hydroxyacyl-CoA dehydrogenase (3-oxododecanoyl-CoA) (EC 1.1.1.35), encoded by WP_027001506.1 or WP_051203440.1.
- 3-Oxooctadecanoyl-CoA + H+ + NADH <=> (S)-3-Hydroxyoctadecanoyl-CoA + NAD+ in the cytosol. 3-hydroxyacyl-CoA dehydrogenase (3-oxooctadecanoyl-CoA), peroxisomal (EC 1.1.1.35), encoded by WP_027001506.1.

Subsystem: Membrane Lipid Metabolism